Organism: Mus musculus (translated from human by orthology)
Evidence: text mining, prediction, high-throughput screens or automatic expansion of pathway diagrams; not curated as such by hand

Text-mined or predicted regulation:
Transcription factors without a cited paper, each regulates transcription of [this gene product]: Ctcf, Egr1, Foxa1 [PAZAR, DoRothEA confidence D]

Target: Igkv9-124
Identifier: A0A0G2JDR3